Aor_draft (panAsp-GEM): Drain reactions (Acids)
Organism: Aspergillus oryzae
19 reactions.

Boundary reactions, cytoplasm, leaves the system: (S)-malate; 2-oxoglutarate; citrate; fumarate; isocitrate; itaconate; oxalate; oxaloacetate; pyruvate; succinate; acetate; formate; D-galactonate; D-galacturonate; D-gluconate; (R)-lactate; (S)-lactate; tartrate; propionate.